MapMan bin: RNA processing > pre-mRNA splicing > spliceosome-associated non-snRNP MOS4-associated complex (MAC) > core components > component PRL1/MAC2
Species: Chlamydomonas reinhardtii
Database: MapMan bin assignment (PLAZA 5.0)
Identifier: 16.2.5.1.3
Parent bin: RNA processing > pre-mRNA splicing > spliceosome-associated non-snRNP MOS4-associated complex (MAC) > core components

Genes assigned to this bin (1):
- CHLRE_10g446900v5 (uncharacterized protein)
